MapMan bin: Vesicle trafficking > post-Golgi trafficking > target membrane fusion > regulation > regulatory protein (alpha-SNAP/SEC17)
Species: Actinidia chinensis
Database: MapMan bin assignment (PLAZA 5.0)
Identifier: 22.3.5.2.5
Parent bin: Vesicle trafficking > post-Golgi trafficking > target membrane fusion > regulation

Genes assigned to this bin (3):
- Actinidia00984
- Actinidia29738
- Actinidia33890
